Organism: Halarchaeum nitratireducens. Proteins placed by automatic annotation (unreviewed entries).

Sub-pathway: D-ribose 5-phosphate from D-ribulose 5-phosphate (non-oxidative stage)
Step 1 of 1: ribose-5-phosphate isomerase (EC 5.3.1.6). Genes: rpiA (GCM10009021_09400, A0A830G9I6)
  aldehydo-D-ribose 5-phosphate = D-ribulose 5-phosphate [RHEA:14657]

Sub-pathway: D-ribulose 5-phosphate from D-glucose 6-phosphate (oxidative stage)
Step 1 of 3: glucose-6-phosphate dehydrogenase [NAD(P)(+)] (EC 1.1.1.363). Genes: GCM10009021_11620 (A0A830GA41)
  D-glucose 6-phosphate + NAD(+) = 6-phospho-D-glucono-1,5-lactone + NADH + H(+) [RHEA:38215]

Not placed at a step:
Member: phosphogluconate dehydrogenase (NAD(+)-dependent, decarboxylating) (EC 1.1.1.343). Genes: GCM10009021_01010 (A0A830G790)
  6-phospho-D-gluconate + NAD(+) = D-ribulose 5-phosphate + CO2 + NADH [RHEA:33023]

Pathway: pentose phosphate pathway (carbohydrate degradation) in Halarchaeum nitratireducens.
